Path2Models BMID000000140358: Biotin metabolism
Organism: Xanthomonas campestris pv. vesicatoria (strain 85-10)
16 reactions and 21 genes.
The model assigns no subsystems; reactions are grouped by the KEGG pathway of their KEGG reaction, so a group may be only a fragment of its pathway. Arrows are two-way because the pipeline did not curate directions.

1. Biotinyl-5'-AMP:apo-[carboxylase] ligase (AMP-forming), EC 6.3.4.10, 6.3.4.11, 6.3.4.15, 6.3.4.9
   H(+) + AMP + Holo-[carboxylase] ⇌ biotinyl-5'-AMP + Apo-[carboxylase]  (intracellular)
   Genes: XCV4110

2. biotin:CoA ligase (AMP-forming), EC 6.2.1.11, 6.3.4.10, 6.3.4.11, 6.3.4.15, 6.3.4.9
   H(+) + ATP + biotin ⇌ diphosphate(3-) + biotinyl-5'-AMP  (intracellular)
   Genes: XCV4110

3. 6-Carboxyhyxanoate:CoA ligase (AMP-forming), EC 6.2.1.14
   diphosphate(3-) + AMP + pimeloyl-CoA(5-) ⇌ CoA + pimelate(2-) + ATP  (intracellular)
   Genes: MetaCyc_GJF8_408_MONOMER

4. 7,8-Diaminononanoate:carbon-dioxide cyclo-ligase, EC 6.3.3.3
   3 H(+) + dethiobiotin(1-) + ADP + phosphate ⇌ 7,8-diaminononanoate cation + CO(2) + ATP  (intracellular)
   Genes: XCV3736 or MetaCyc_GJF8_3839_MONOMER

5. 6-Carboxyhexanoyl-CoA:L-alanine C-carboxyhexanoyltransferase (decarboxylating), EC 2.3.1.47
   H(+) + L-alanine zwitterion + pimeloyl-CoA(5-) ⇌ 8-amino-7-oxononanoic acid zwitterion + CoA + CO(2)  (intracellular)
   Genes: XCV0402 or MetaCyc_GJF8_408_MONOMER

6. S-Adenosyl-L-methionine:8-amino-7-oxononanoate aminotransferase, EC 2.6.1.62
   8-amino-7-oxononanoic acid zwitterion + S-adenosyl-L-methionine ⇌ 7,8-diaminononanoate cation + S-adenosyl-4-methylthio-2-oxobutanoate  (intracellular)
   Genes: XCV3202 or MetaCyc_GJF8_2735_MONOMER or MetaCyc_GJF8_3295_MONOMER

7. RXN-11484.c, EC 2.3.1.47
   8-amino-7-oxononanoic acid zwitterion + CO(2) + holo-[acyl-carrier protein] ⇌ Pimelyl-[acyl-carrier protein] + L-alanine zwitterion  (intracellular)
   Genes: XCV0402

8. pimelyl-[acyl-carrier protein] methyl ester hydrolase, EC 3.1.1.85
   Pimelyl-[acyl-carrier protein] + methanol ⇌ Pimelyl-[acyl-carrier protein] methyl ester + H2O  (intracellular)
   Genes: XCV0400

9. glutaryl-[acp]-methyl-ester:malonyl-[acyl-carrier protein] C-acyltransferase (decarboxylating), EC 2.3.1.179, 2.3.1.41
   CO(2) + holo-[acyl-carrier protein] + 3-Ketopimeloyl-[acp] methyl ester ⇌ carboxyacetyl-[acyl-carrier protein] + Glutaryl-[acp] methyl ester  (intracellular)
   Genes: XCV3742 or XCV4172 or XCV1148

10. S-adenosyl-L-methionine:malonyl-CoA O-methyltransferase, EC 2.1.1.197
   H(+) + S-adenosyl-L-homocysteine + Malonyl-[acp] methyl ester ⇌ S-adenosyl-L-methionine + carboxyacetyl-[acyl-carrier protein]  (intracellular)
   Genes: XCV0398 or XCV1731

11. dethiobiotin:sulfur sulfurtransferase, EC 2.8.1.6
   2 H(+) + dethiobiotin(1-) + 2 S-adenosyl-L-methionine + 2 e(-) + a sulfur acceptor ⇌ biotin + 2 5'-deoxyadenosine + 2 L-methionine zwitterion  (intracellular)
   Genes: XCV0403

12. malonyl-[acyl-carrier protein]-methyl-ester:malonyl-[acyl-carrier protein] C-acyltransferase, EC 2.3.1.179, 2.3.1.41
   CO(2) + holo-[acyl-carrier protein] + 3-Ketoglutaryl-[acp] methyl ester ⇌ carboxyacetyl-[acyl-carrier protein] + Malonyl-[acp] methyl ester  (intracellular)
   Genes: XCV3742 or XCV4172 or XCV1148

13. 3-hydroxyglutaryl-[acp]-methyl-ester:NADP+ oxidoreductase, EC 1.1.1.100
   H(+) + NADPH + 3-Ketoglutaryl-[acp] methyl ester ⇌ NADP(+) + 3-Hydroxyglutaryl-[acp] methyl ester  (intracellular)
   Genes: XCV0060 or XCV0399 or XCV0459 or XCV1146 or XCV4178

14. 3-hydroxyglutaryl-[acp]-methyl-ester hydro-lyase, EC 4.2.1.59
   H2O + Enoylglutaryl-[acp] methyl ester ⇌ 3-Hydroxyglutaryl-[acp] methyl ester  (intracellular)
   Genes: XCV1467

15. 3-hydroxypimeloyl-[acp]-methyl-ester:NADP+ oxidoreductase, EC 1.1.1.100
   H(+) + NADPH + 3-Ketopimeloyl-[acp] methyl ester ⇌ NADP(+) + 3-Hydroxypimeloyl-[acp] methyl ester  (intracellular)
   Genes: XCV0060 or XCV0399 or XCV0459 or XCV1146 or XCV4178

16. 3-hydroxypimeloyl-[acp]-methyl-ester hydro-lyase, EC 4.2.1.59
   H2O + Enoylpimeloyl-[acp] methyl ester ⇌ 3-Hydroxypimeloyl-[acp] methyl ester  (intracellular)
   Genes: XCV1467